# Amino acid metabolism > degradation > lysine > piperideine-6-carboxylate dehydrogenase

Organism: Selaginella moellendorffii
Source: MapMan bin assignment (PLAZA 5.0)

Genes assigned to this bin (1):
- SMO367G0849

Identifier: 4.2.4.2
Parent bin: Amino acid metabolism > degradation > lysine
